Clusters of the STRING functional association network
Organism: Strongylocentrotus purpuratus
Each line gives the genes, then the name.

W4XF05_STRPU, W4XLD1_STRPU, W4XM72_STRPU, W4XQ54_STRPU, W4XZD3_STRPU, W4Y938_STRPU, W4YBV5_STRPU, W4YDA6_STRPU, W4YJI3_STRPU, W4YNG5_STRPU, W4ZKH6_STRPU -> Alpha amylase, catalytic domain, and Amino acid permease
W4XF05_STRPU, W4XZD3_STRPU, W4Y938_STRPU, W4YBV5_STRPU, W4YNG5_STRPU, W4ZKH6_STRPU -> Mixed, incl. DNA-N1-methyladenine dioxygenase activity, and Alpha amylase, catalytic domain
W4XLD1_STRPU, W4XM72_STRPU, W4XQ54_STRPU, W4YDA6_STRPU, W4YJI3_STRPU -> Solute carrier family 3 member 2 N-terminus, and Amino acid permease
W4XD30_STRPU, W4XEG5_STRPU, W4XPF3_STRPU, W4XUW3_STRPU, W4XWU3_STRPU, W4XZD5_STRPU, W4Y0N0_STRPU, W4Y2W7_STRPU, W4Y5P3_STRPU, W4Y6T0_STRPU, W4YC84_STRPU, W4YDW3_STRPU, W4YDW4_STRPU, W4YI33_STRPU, W4YJW9_STRPU, W4YMA1_STRPU, W4YWE7_STRPU, W4YZ90_STRPU, W4Z5A7_STRPU, W4Z5E4_STRPU, W4Z625_STRPU, W4Z974_STRPU, W4ZHY2_STRPU -> Amino acid permease, and Amino acid permease
W4XD30_STRPU, W4XEG5_STRPU, W4XUW3_STRPU, W4XWU3_STRPU, W4XZD5_STRPU, W4Y0N0_STRPU, W4Y5P3_STRPU, W4Y6T0_STRPU, W4YC84_STRPU, W4YDW3_STRPU, W4YDW4_STRPU, W4YI33_STRPU, W4YJW9_STRPU, W4YMA1_STRPU, W4YWE7_STRPU, W4Z5A7_STRPU, W4Z5E4_STRPU, W4ZHY2_STRPU -> Amino acid permease, and Amino acid permease
W4XD30_STRPU, W4XEG5_STRPU, W4XWU3_STRPU, W4Y5P3_STRPU, W4Y6T0_STRPU, W4YDW4_STRPU, W4YJW9_STRPU, W4YMA1_STRPU, W4YWE7_STRPU, W4Z5A7_STRPU, W4Z5E4_STRPU, W4ZHY2_STRPU -> Amino acid permease, and Amino acid permease
W4XD30_STRPU, W4XEG5_STRPU, W4Y5P3_STRPU, W4YJW9_STRPU, W4Z5A7_STRPU, W4Z5E4_STRPU -> Mixed, incl. Amino acid permease, and Alpha-amylase domain
W4XK24_STRPU, W4Y5F9_STRPU, W4Y6G0_STRPU, W4Y758_STRPU, W4Y7Q0_STRPU, W4Y8T9_STRPU, W4YCY9_STRPU, W4YG21_STRPU, W4YPS5_STRPU, W4YR76_STRPU, W4YSY7_STRPU, W4Z067_STRPU, W4Z475_STRPU, W4Z6F6_STRPU, W4Z8S2_STRPU, W4Z9H6_STRPU, W4ZCH8_STRPU, W4ZEU3_STRPU, W4ZF27_STRPU, W4ZG66_STRPU -> Condensin complex
W4XGB3_STRPU, W4XQS0_STRPU, W4Z3S4_STRPU, W4ZCP2_STRPU, W4ZCP4_STRPU -> C-terminus of AA_permease, and RNase H
W4Y6G0_STRPU, W4Y8T9_STRPU, W4YCY9_STRPU, W4YG21_STRPU, W4YR76_STRPU, W4YSY7_STRPU, W4Z475_STRPU, W4Z6F6_STRPU, W4Z8S2_STRPU, W4Z9H6_STRPU, W4ZF27_STRPU -> Condensation of Prometaphase Chromosomes
W4Y6G0_STRPU, W4YG21_STRPU, W4YR76_STRPU, W4Z475_STRPU, W4Z9H6_STRPU, W4ZF27_STRPU -> Condensation of Prometaphase Chromosomes
W4XBB7_STRPU, W4XHA6_STRPU, W4XQK1_STRPU, W4XVI8_STRPU, W4XZ97_STRPU, W4Y0D0_STRPU, W4Y280_STRPU, W4Y374_STRPU, W4Y414_STRPU, W4Y5R1_STRPU, W4Y5S2_STRPU, W4Y742_STRPU, W4YA96_STRPU, W4YEX0_STRPU, W4YIA3_STRPU, W4YLA8_STRPU, W4YPU1_STRPU, W4YPV1_STRPU, W4YTQ0_STRPU, W4YUI7_STRPU, W4YUJ3_STRPU -> Mixed, incl. 2OG-Fe(II) oxygenase superfamily, and Histone H3-K36 demethylation
W4XHA6_STRPU, W4XVI8_STRPU, W4XZ97_STRPU, W4Y0D0_STRPU, W4Y5R1_STRPU, W4YA96_STRPU, W4YLA8_STRPU, W4YPV1_STRPU, W4YTQ0_STRPU, W4YUJ3_STRPU -> Mixed, incl. Histone H3-K36 demethylation, and SKI/SNO/DAC family
W4XHA6_STRPU, W4Y0D0_STRPU, W4Y5R1_STRPU, W4YPV1_STRPU, W4YUJ3_STRPU -> Mixed, incl. Positive regulation of translational termination, and Histone H3-K36 demethylation
W4XBB7_STRPU, W4XQK1_STRPU, W4Y280_STRPU, W4YEX0_STRPU, W4YIA3_STRPU -> 2OG-Fe(II) oxygenase superfamily
W4XD24_STRPU, W4XH68_STRPU, W4XIR1_STRPU, W4XIR2_STRPU, W4XKZ0_STRPU, W4XN98_STRPU, W4XQ20_STRPU, W4XXE7_STRPU, W4Y9G7_STRPU, W4YBM6_STRPU, W4YCT4_STRPU, W4YED4_STRPU, W4YGT3_STRPU, W4YI53_STRPU, W4YQ98_STRPU, W4YZF7_STRPU, W4Z069_STRPU, W4Z257_STRPU, W4Z2A1_STRPU, W4Z2F8_STRPU, W4ZBC3_STRPU, SLC12A2, W4ZL22_STRPU -> Chloride ion homeostasis, and PLAT/LH2 domain
W4XD24_STRPU, W4XH68_STRPU, W4XIR1_STRPU, W4XIR2_STRPU, W4XN98_STRPU, W4XQ20_STRPU, W4Y9G7_STRPU, W4YCT4_STRPU, W4YED4_STRPU, W4YGT3_STRPU, W4YI53_STRPU, W4YQ98_STRPU, W4YZF7_STRPU, W4Z069_STRPU, W4Z257_STRPU, W4ZBC3_STRPU, SLC12A2 -> Mixed, incl. Chloride ion homeostasis, and Regulation of potassium ion import
W4XD24_STRPU, W4XH68_STRPU, W4XIR2_STRPU, W4XN98_STRPU, W4XQ20_STRPU, W4YCT4_STRPU, W4YED4_STRPU, W4YI53_STRPU, W4YQ98_STRPU, W4Z257_STRPU, W4ZBC3_STRPU, SLC12A2 -> Chloride ion homeostasis, and Regulation of potassium ion import
W4XH68_STRPU, W4XQ20_STRPU, W4YCT4_STRPU, W4Z257_STRPU, W4ZBC3_STRPU -> Regulation of potassium ion import, and Phosphatidylcholine catabolic process
W4XIR2_STRPU, W4XN98_STRPU, W4YED4_STRPU, W4YI53_STRPU, W4YQ98_STRPU -> Cation-coupled Chloride cotransporters
W4XKZ0_STRPU, W4XXE7_STRPU, W4YBM6_STRPU, W4Z2A1_STRPU, W4Z2F8_STRPU, W4ZL22_STRPU -> PLAT/LH2 domain
W4XA56_STRPU, W4XAH7_STRPU, W4XCW3_STRPU, W4XCY7_STRPU, W4XEE8_STRPU, W4XEU8_STRPU, W4XFD7_STRPU, W4XFF7_STRPU, W4XH93_STRPU, W4XJS5_STRPU, W4XLM0_STRPU, W4XMC7_STRPU, W4XPQ9_STRPU, W4XQK0_STRPU, W4XR87_STRPU, W4XSL4_STRPU, W4XW35_STRPU, W4XWH7_STRPU, W4XWH8_STRPU, W4XY33_STRPU, W4XYG4_STRPU, W4XZE9_STRPU, W4Y442_STRPU, W4Y4V9_STRPU, W4Y4W0_STRPU, W4Y6N3_STRPU, W4Y6V4_STRPU, W4YD77_STRPU, W4YEC3_STRPU, W4YEV5_STRPU, W4YFR9_STRPU, W4YHG4_STRPU, W4YHJ5_STRPU, W4YHV7_STRPU, W4YJ18_STRPU, W4YLU8_STRPU, W4YM72_STRPU, W4YNE9_STRPU, W4YRH4_STRPU, W4YT95_STRPU, W4YTK4_STRPU, W4YU85_STRPU, W4YVF1_STRPU, W4YYV3_STRPU, W4YZ43_STRPU, W4YZT7_STRPU, W4Z239_STRPU, W4Z3L3_STRPU, W4Z401_STRPU, W4Z409_STRPU, W4Z7D3_STRPU, W4Z9E1_STRPU, W4Z9Y2_STRPU, W4ZBG1_STRPU, W4ZCV7_STRPU, W4ZEH4_STRPU, W4ZGV5_STRPU, W4ZJQ9_STRPU, W4ZKE4_STRPU -> Mostly uncharacterized, incl. Protein of unknown function, and Transmembrane protein family 232
W4XA56_STRPU, W4XAH7_STRPU, W4XCW3_STRPU, W4XCY7_STRPU, W4XEE8_STRPU, W4XEU8_STRPU, W4XFD7_STRPU, W4XFF7_STRPU, W4XH93_STRPU, W4XJS5_STRPU, W4XLM0_STRPU, W4XMC7_STRPU, W4XPQ9_STRPU, W4XQK0_STRPU, W4XR87_STRPU, W4XSL4_STRPU, W4XW35_STRPU, W4XY33_STRPU, W4XYG4_STRPU, W4XZE9_STRPU, W4Y4V9_STRPU, W4Y4W0_STRPU, W4Y6N3_STRPU, W4Y6V4_STRPU, W4YD77_STRPU, W4YEC3_STRPU, W4YEV5_STRPU, W4YFR9_STRPU, W4YHG4_STRPU, W4YHJ5_STRPU, W4YHV7_STRPU, W4YJ18_STRPU, W4YLU8_STRPU, W4YM72_STRPU, W4YNE9_STRPU, W4YRH4_STRPU, W4YT95_STRPU, W4YTK4_STRPU, W4YU85_STRPU, W4YVF1_STRPU, W4YZ43_STRPU, W4YZT7_STRPU, W4Z239_STRPU, W4Z3L3_STRPU, W4Z401_STRPU, W4Z409_STRPU, W4Z9E1_STRPU, W4ZBG1_STRPU, W4ZCV7_STRPU, W4ZEH4_STRPU, W4ZGV5_STRPU, W4ZJQ9_STRPU, W4ZKE4_STRPU -> Mostly uncharacterized, incl. Protein of unknown function, and Transmembrane protein family 232
W4XA56_STRPU, W4XAH7_STRPU, W4XCW3_STRPU, W4XEE8_STRPU, W4XEU8_STRPU, W4XFF7_STRPU, W4XH93_STRPU, W4XJS5_STRPU, W4XLM0_STRPU, W4XMC7_STRPU, W4XPQ9_STRPU, W4XQK0_STRPU, W4XR87_STRPU, W4XSL4_STRPU, W4XW35_STRPU, W4XYG4_STRPU, W4XZE9_STRPU, W4Y4V9_STRPU, W4Y4W0_STRPU, W4Y6N3_STRPU, W4YD77_STRPU, W4YEC3_STRPU, W4YEV5_STRPU, W4YFR9_STRPU, W4YHG4_STRPU, W4YHJ5_STRPU, W4YHV7_STRPU, W4YJ18_STRPU, W4YM72_STRPU, W4YNE9_STRPU, W4YRH4_STRPU, W4YT95_STRPU, W4YTK4_STRPU, W4YVF1_STRPU, W4YZ43_STRPU, W4YZT7_STRPU, W4Z239_STRPU, W4Z3L3_STRPU, W4Z401_STRPU, W4Z409_STRPU, W4Z9E1_STRPU, W4ZBG1_STRPU, W4ZCV7_STRPU, W4ZEH4_STRPU, W4ZGV5_STRPU, W4ZJQ9_STRPU, W4ZKE4_STRPU -> Mostly uncharacterized, incl. Protein of unknown function, and Transmembrane protein family 232
W4XCW3_STRPU, W4XEE8_STRPU, W4XEU8_STRPU, W4XFF7_STRPU, W4XJS5_STRPU, W4XMC7_STRPU, W4XPQ9_STRPU, W4XQK0_STRPU, W4XW35_STRPU, W4Y6N3_STRPU, W4YD77_STRPU, W4YFR9_STRPU, W4YHJ5_STRPU, W4YHV7_STRPU, W4YJ18_STRPU, W4YM72_STRPU, W4YZ43_STRPU, W4YZT7_STRPU, W4ZBG1_STRPU, W4ZCV7_STRPU -> Mixed, incl. Protein of unknown function, and Transmembrane protein family 232
W4Y8T9_STRPU, W4YCY9_STRPU, W4YSY7_STRPU, W4Z6F6_STRPU, W4Z8S2_STRPU -> Condensation of Prometaphase Chromosomes
W4XFF7_STRPU, W4XPQ9_STRPU, W4XW35_STRPU, W4Y6N3_STRPU, W4YHJ5_STRPU, W4YHV7_STRPU, W4YM72_STRPU, W4YZ43_STRPU, W4YZT7_STRPU, W4ZBG1_STRPU, W4ZCV7_STRPU -> Mixed, incl. Protein of unknown function, and Transmembrane protein family 232
W4XFF7_STRPU, W4XW35_STRPU, W4Y6N3_STRPU, W4YHJ5_STRPU, W4YZ43_STRPU, W4YZT7_STRPU -> Mixed, incl. Transmembrane protein family 232, and Microtubule associated protein (MAP65/ASE1 family)
W4XEE8_STRPU, W4XJS5_STRPU, W4XQK0_STRPU, W4YFR9_STRPU, W4YJ18_STRPU -> Mixed, incl. Protein of unknown function, and Leucine-rich repeat
W4XA56_STRPU, W4XAH7_STRPU, W4XH93_STRPU, W4XLM0_STRPU, W4XR87_STRPU, W4XSL4_STRPU, W4XZE9_STRPU, W4Y4V9_STRPU, W4Y4W0_STRPU, W4YEC3_STRPU, W4YHG4_STRPU, W4YRH4_STRPU, W4YT95_STRPU, W4YTK4_STRPU, W4YVF1_STRPU, W4Z239_STRPU, W4Z3L3_STRPU, W4Z401_STRPU, W4Z409_STRPU, W4Z9E1_STRPU, W4ZEH4_STRPU, W4ZJQ9_STRPU, W4ZKE4_STRPU -> Mostly uncharacterized, incl. TspO/MBR family, and EF-hand domain pair
W4XA56_STRPU, W4XAH7_STRPU, W4XLM0_STRPU, W4XR87_STRPU, W4XSL4_STRPU, W4XZE9_STRPU, W4YEC3_STRPU, W4YHG4_STRPU, W4YT95_STRPU, W4YTK4_STRPU, W4YVF1_STRPU, W4Z239_STRPU, W4Z3L3_STRPU, W4Z401_STRPU, W4Z409_STRPU, W4ZEH4_STRPU, W4ZJQ9_STRPU, W4ZKE4_STRPU -> Mostly uncharacterized, incl. EF-hand domain pair, and Domain of unknown function (DUF4698)
W4XLM0_STRPU, W4XR87_STRPU, W4XZE9_STRPU, W4YHG4_STRPU, W4YT95_STRPU, W4YTK4_STRPU, W4YVF1_STRPU, W4Z239_STRPU, W4Z401_STRPU, W4Z409_STRPU, W4ZKE4_STRPU -> Mixed, incl. EF-hand domain pair, and Domain of unknown function (DUF4698)
W4XZE9_STRPU, W4YHG4_STRPU, W4YVF1_STRPU, W4Z239_STRPU, W4Z401_STRPU, W4Z409_STRPU -> Mixed, incl. EF-hand domain pair, and Sema domain
W4XA56_STRPU, W4XSL4_STRPU, W4YEC3_STRPU, W4Z3L3_STRPU, W4ZJQ9_STRPU -> Mixed, incl. Zinc finger
W4XCY7_STRPU, W4XFD7_STRPU, W4XY33_STRPU, W4Y6V4_STRPU, W4YLU8_STRPU, W4YU85_STRPU -> Mixed, incl. Ligand-receptor interactions, and Protein of unknown function (DUF229)
W4XWH7_STRPU, W4XWH8_STRPU, W4Y442_STRPU, W4YYV3_STRPU, W4Z7D3_STRPU, W4Z9Y2_STRPU -> Mixed, incl. Domain of unknown function (DUF4549), and Gamma-tubulin binding
W4XK24_STRPU, W4Y758_STRPU, W4Y7Q0_STRPU, W4YPS5_STRPU, W4Z067_STRPU, W4ZCH8_STRPU, W4ZEU3_STRPU -> Mitotic sister chromatid separation, and Histone deacetylase regulator activity
W4XD94_STRPU, W4XE36_STRPU, W4XIF4_STRPU, W4XQ42_STRPU, W4XX36_STRPU, W4Y190_STRPU, W4Y3A4_STRPU, W4Y613_STRPU, W4Y620_STRPU, W4YB65_STRPU, W4YFL0_STRPU, W4YGC2_STRPU, W4YH13_STRPU, W4YU19_STRPU, W4YWG0_STRPU, W4Z0H5_STRPU, W4Z2U0_STRPU, W4Z4V7_STRPU, W4ZBY7_STRPU, W4ZFD7_STRPU, W4ZFE6_STRPU, W4ZKY6_STRPU -> Mostly uncharacterized, incl. Domain of unknown function (DUF4042), and Gamma-glutamyl-peptidase activity
W4XD94_STRPU, W4XE36_STRPU, W4XQ42_STRPU, W4XX36_STRPU, W4Y190_STRPU, W4Y613_STRPU, W4YB65_STRPU, W4YGC2_STRPU, W4YH13_STRPU, W4Z0H5_STRPU, W4Z4V7_STRPU, W4ZBY7_STRPU, W4ZFD7_STRPU -> Mixed, incl. Domain of unknown function (DUF4042), and HEAT repeats
W4XQ42_STRPU, W4XX36_STRPU, W4Y613_STRPU, W4YB65_STRPU, W4YGC2_STRPU, W4Z4V7_STRPU, W4ZFD7_STRPU -> Mixed, incl. HEAT repeats, and Regulation of telomere maintenance
